Organism: Flavobacterium restrictum. Proteins placed by automatic annotation (unreviewed entries).

Member: thymidylate synthase (EC 2.1.1.45). Genes: thyA (FNW21_03585, A0A553EC47)
  dUMP + (6R)-5,10-methylene-5,6,7,8-tetrahydrofolate = 7,8-dihydrofolate + dTMP [RHEA:12104]

Pathway: dTTP biosynthesis (pyrimidine metabolism) in Flavobacterium restrictum.
